Phospholipid biosynthesis in Chelatococcus CO-6

Genome GCF_001271345.1 (Alphaproteobacteria); 6 of 8 orthologous groups present.

- PlsC, 1-acyl-sn-glycerol-3-phosphate acyltransferase (COG0204; EC 2.3.1.51): AL346_RS07785 (WP_019403610.1, 265 aa), AL346_RS09725 (WP_019400258.1, 254 aa)
  a 1-acyl-sn-glycero-3-phosphate + an acyl-CoA = a 1,2-diacyl-sn-glycero-3-phosphate + CoA
- CdsA, CDP-diglyceride synthetase (COG0575; EC 2.7.7.41): AL346_RS17735 (WP_019403662.1, 291 aa)
  a 1,2-diacyl-sn-glycero-3-phosphate + CTP + H(+) = a CDP-1,2-diacyl-sn-glycerol + diphosphate
- Cls, Phosphatidylserine/phosphatidylglycerophosphate/cardiolipin synthase (COG1502; EC 2.7.8.8): AL346_RS16685 (WP_019401166.1, 480 aa), AL346_RS19415 (WP_050996508.1, 478 aa)
  a CDP-1,2-diacyl-sn-glycerol + L-serine = a 1,2-diacyl-sn-glycero-3-phospho-L-serine + CMP + H(+)
- Psd, Phosphatidylserine decarboxylase (COG0688; EC 4.1.1.65): AL346_RS14540 (WP_256374251.1, 237 aa)
  a 1,2-diacyl-sn-glycero-3-phospho-L-serine + H(+) = a 1,2-diacyl-sn-glycero-3-phosphoethanolamine + CO2
- PgsA, Phosphatidylglycerophosphate synthase (COG0558; EC 2.7.8.5): AL346_RS02505 (WP_019400345.1, 202 aa), AL346_RS09335 (WP_053193569.1, 222 aa), AL346_RS19775 (WP_019401858.1, 176 aa)
  a CDP-1,2-diacyl-sn-glycerol + sn-glycerol 3-phosphate = a 1,2-diacyl-sn-glycero-3-phospho-(1'-sn-glycero-3'-phosphate) + CMP + H(+)
- PgpB, Membrane-associated phospholipid phosphatase (COG0671; EC 3.1.3.27): AL346_RS11735 (WP_019401057.1, 221 aa)
  a 1,2-diacyl-sn-glycero-3-phospho-(1'-sn-glycero-3'-phosphate) + H2O = a 1,2-diacyl-sn-glycero-3-phospho-(1'-sn-glycerol) + phosphate
Not found in this genome: PlsB (COG2937), PgpA (COG1267)
